Organism: Thermomonas carbonis. Proteins placed by automatic annotation (unreviewed entries).

Member: lipid IVA 3-deoxy-D-manno-octulosonic acid transferase (EC 2.4.99.12). Genes: waaA (H9L16_02675, A0A7G9SRS2)
  lipid IVA (E. coli) + CMP-3-deoxy-beta-D-manno-octulosonate = alpha-Kdo-(2->6)-lipid IVA (E. coli) + CMP + H(+) [RHEA:28066]
Member: 3-deoxy-D-manno-octulosonic acid kinase (EC 2.7.1.166). Genes: kdkA (H9L16_10590, A0A7G9SMS0)
  an alpha-Kdo-(2->6)-lipid IVA + ATP = a 4-O-phospho-alpha-Kdo-(2->6)-lipid IVA + ADP + H(+) [RHEA:74271]

Pathway: LPS core biosynthesis (bacterial outer membrane biogenesis) in Thermomonas carbonis.
